MapMan bin: DNA damage response > mismatch repair (MMR) > MLH1-PMS1 heterodimer > component MLH1
Species: Magnolia biondii
Database: MapMan bin assignment (PLAZA 5.0)
Identifier: 14.7.2.1
Parent bin: DNA damage response > mismatch repair (MMR) > MLH1-PMS1 heterodimer

Genes assigned to this bin (1):
- MBI03_g18676_MAGBIO
